Escherichia coli Nissle 1917: enzymatic reactions outside pathways, EC 3.6

Source: ECOL316435-WGSCyc

Reactions:
- H2O + ATP <=> H+ + phosphate + ADP (EC 3.6.1.15; ADENOSINETRIPHOSPHATASE-RXN)
   enzyme: ATPase, AFG1 family, encoded by GNBM-1430
   enzyme: Putative nucleoside triphosphatase, encoded by GNBM-4595
   enzyme: Nucleoside 5-triphosphatase RdgB (dHAPTP,dITP,XTP-specific), encoded by GNBM-3030
- di-trans,octa-cis-undecaprenyl diphosphate + H2O <=> H+ + di-trans,octa-cis-undecaprenyl phosphate + phosphate (EC 3.6.1.27; UNDECAPRENYL-DIPHOSPHATASE-RXN)
   enzyme: Undecaprenyl-diphosphatase, encoded by GNBM-1267
- a UDP-sugar + H2O => UMP + an α-D-aldose 1-phosphate + 2 H+ (EC 3.6.1.45; UDPSUGARHYDRO-RXN)
   enzyme: UDP-sugar hydrolase, encoded by GNBM-1600
- ATP + H2O <=> H+ + ADP + phosphate (EC 3.6.4.12; RXN-11135)
   enzyme: DNA helicase IV, encoded by GNBM-2036
- H2O + ATP <=> H+ + phosphate + ADP (EC 3.6.4.9; 3.6.4.9-RXN)
   enzyme: Putative chaperonin, encoded by GNBM-42
- H2O + an acyl phosphate <=> phosphate + a carboxylate + H+ (EC 3.6.1.7; ACYLPHOSPHATASE-RXN)
   enzyme: Acylphosphate phosphohydrolase, encoded by GNBM-2043
- a CDP-diacylglycerol + H2O <=> a 1,2-diacyl-sn-glycerol 3-phosphate + CMP + 2 H+ (EC 3.6.1.26; CDPDIGLYPYPHOSPHA-RXN)
   enzyme: CDP-diacylglycerol pyrophosphatase, encoded by GNBM-4138
- H2O + 5',5'''-diadenosine tetraphosphate <=> 2 H+ + 2 ADP (EC 3.6.1.41; 3.6.1.41-RXN)
   enzyme: Bis(5'-nucleosyl)-tetraphosphatase, symmetrical, encoded by GNBM-3100
- long chain polyphosphate + H2O <=> long chain polyphosphate + phosphate (EC 3.6.1.11; EXOPOLYPHOSPHATASE-RXN)
   enzyme: Inorganic pyrophosphatase/exopolyphosphatase, encoded by GNBM-1130, GNBM-1129
   enzyme: 5-nucleotidase SurE, encoded by GNBM-4034
   enzyme: Exopolyphosphatase, encoded by GNBM-472
   enzyme: Guanosine-5'-triphosphate,3'-diphosphate pyrophosphatase, encoded by GNBM-3563
- H2O + diphosphate => H+ + 2 phosphate (EC 3.6.1.1; INORGPYROPHOSPHAT-RXN)
   enzyme: Inorganic pyrophosphatase/exopolyphosphatase, encoded by GNBM-1129, GNBM-1130
   enzyme: Inorganic pyrophosphatase, encoded by GNBM-2803
- ADP-D-ribose + H2O <=> D-ribose 5-phosphate + 2 H+ + AMP (EC 3.6.1.53; RXN0-1441)
   enzyme: ADP-ribose pyrophosphatase, encoded by GNBM-1239
- H2O + a nucleoside triphosphate => phosphate + a nucleoside diphosphate + H+ (EC 3.6.1.15; NUCLEOSIDE-TRIPHOSPHATASE-RXN)
   enzyme: Nucleoside 5-triphosphatase RdgB (dHAPTP,dITP,XTP-specific), encoded by GNBM-3030
   enzyme: Putative nucleoside triphosphatase, encoded by GNBM-4595
- GTP + H2O <=> H+ + GDP + phosphate (EC 3.6.1.15; RXN0-5462)
   enzyme: predicted GTPase, encoded by GNBM-3207
   enzyme: Nucleoside 5-triphosphatase RdgB (dHAPTP,dITP,XTP-specific), encoded by GNBM-3030
   enzyme: GTPase, encoded by GNBM-2188
   enzyme: Putative nucleoside triphosphatase, encoded by GNBM-4595
- H2O + ATP <=> H+ + diphosphate + AMP (EC 3.6.1.8; ATP-PYROPHOSPHATASE-RXN)
   enzyme: Nucleoside triphosphate pyrophosphohydrolase MazG, encoded by GNBM-4067
